# Lysine degradation - Halomonas litopenaei
KEGG pathway hlb00310
Organism: Halomonas litopenaei (Prokaryotes > Bacteria > other Gammaproteobacteria > Halomonas)
Projected from a reference pathway through KEGG orthologs, so not all of it need apply to this organism.
Only part of this genome's gene assignments is listed here.
Class: Metabolism > Amino acid metabolism

[Reactions]
Crotonoyl-CoA => (S)-3-Hydroxybutanoyl-CoA. (S)-3-Hydroxybutanoyl-CoA <=> Crotonoyl-CoA + H2O (R03026, EC 4.2.1.17). Catalysed by 3-hydroxyacyl-CoA dehydrogenase / enoyl-CoA hydratase / 3-hydroxybutyryl-CoA epimerase / enoyl-CoA isomerase: fadB (ACS8MR_14635).
(S)-3-Hydroxybutanoyl-CoA <=> Acetoacetyl-CoA. (S)-3-Hydroxybutanoyl-CoA + NAD+ <=> Acetoacetyl-CoA + NADH + H+ (R01975, EC 1.1.1.35). Catalysed by 3-hydroxyacyl-CoA dehydrogenase / enoyl-CoA hydratase / 3-hydroxybutyryl-CoA epimerase / enoyl-CoA isomerase: fadB.
[Dihydrolipoyllysine-residue succinyltransferase] S-glutaryldihydrolipoyllysine => Glutaryl-CoA. Glutaryl-CoA + Enzyme N6-(dihydrolipoyl)lysine <=> CoA + [Dihydrolipoyllysine-residue succinyltransferase] S-glutaryldihydrolipoyllysine (R02571, EC 2.3.1.61). Catalysed by 2-oxoglutarate dehydrogenase E2 component (dihydrolipoamide succinyltransferase): odhB (ACS8MR_14470).
Enzyme N6-(dihydrolipoyl)lysine => Enzyme N6-(lipoyl)lysine. Enzyme N6-(dihydrolipoyl)lysine + NAD+ <=> Enzyme N6-(lipoyl)lysine + NADH + H+ (R07618, EC 1.8.1.4). Catalysed by dihydrolipoyl dehydrogenase: lpdA (ACS8MR_14465).
